# Steroid biosynthesis - Camelus bactrianus (Bactrian camel)
KEGG pathway cbai00100
Organism: Camelus bactrianus (Bactrian camel) (Eukaryotes > Animals > Mammals > Artiodactyla)
Genes are placed on KEGG's reference pathway by orthology. The organism may not use every step.
Class: Metabolism > Lipid metabolism

[Cholesterol biosynthesis, FPP => cholesterol (module M00101, complete in this genome)]
Step 1: trans,trans-Farnesyl diphosphate => Presqualene diphosphate. 2 trans,trans-Farnesyl diphosphate <=> Diphosphate + Presqualene diphosphate (R00702, EC 2.5.1.21). Catalysed by farnesyl-diphosphate farnesyltransferase: FDFT1 (105083369).
Step 2: Presqualene diphosphate => Squalene. Presqualene diphosphate + NADPH + H+ <=> Diphosphate + Squalene + NADP+ (R02872, EC 2.5.1.21). Catalysed by farnesyl-diphosphate farnesyltransferase: FDFT1.
Step 3: Squalene => (S)-2,3-Epoxysqualene. Squalene + Oxygen + [Reduced NADPH---hemoprotein reductase] <=> (S)-2,3-Epoxysqualene + [Oxidized NADPH---hemoprotein reductase] + H2O (R02874, EC 1.14.14.17). Catalysed by squalene monooxygenase: SQLE (105082932).
Step 4: (S)-2,3-Epoxysqualene <=> Lanosterol (R03199, EC 5.4.99.7). Catalysed by lanosterol synthase: LSS (105077990).
Step 5: Lanosterol => 4,4-Dimethyl-5alpha-cholesta-8,14,24-trien-3beta-ol. Lanosterol + 3 [Reduced NADPH---hemoprotein reductase] + 3 Oxygen <=> 4,4-Dimethyl-5alpha-cholesta-8,14,24-trien-3beta-ol + Formate + 3 [Oxidized NADPH---hemoprotein reductase] + 4 H2O (R05640, EC 1.14.14.154). Catalysed by sterol 14alpha-demethylase: CYP51A1 (105072505).
Step 6: 4,4-Dimethyl-5alpha-cholesta-8,14,24-trien-3beta-ol => 14-Demethyllanosterol. 14-Demethyllanosterol + NADP+ <=> 4,4-Dimethyl-5alpha-cholesta-8,14,24-trien-3beta-ol + NADPH + H+ (R05639, EC 1.3.1.70). Catalysed by Delta14-sterol reductase: TM7SF2 (105070669); Delta14-sterol reductase (lamin-B receptor): LBR (105083938).
Step 7: 14-Demethyllanosterol => 4alpha-Methylzymosterol-4-carboxylate. 14-Demethyllanosterol + 6 Ferrocytochrome b5 + 3 Oxygen + 6 H+ <=> 4alpha-Methylzymosterol-4-carboxylate + 6 Ferricytochrome b5 + 4 H2O (R07509, EC 1.14.18.9). Catalysed by methylsterol monooxygenase: MSMO1 (105079739).
Step 8: 4alpha-Methylzymosterol-4-carboxylate => 3-Keto-4-methylzymosterol. 4alpha-Methylzymosterol-4-carboxylate + NADP+ <=> 3-Keto-4-methylzymosterol + NADPH + H+ + CO2 (R07494, EC 1.1.1.170). Catalysed by sterol-4alpha-carboxylate 3-dehydrogenase (decarboxylating): NSDHL (105070047).
Step 9: 3-Keto-4-methylzymosterol => 4alpha-Methylzymosterol. 3-Keto-4-methylzymosterol + NADPH + H+ <=> 4alpha-Methylzymosterol + NADP+ (R07495, EC 1.1.1.270). Catalysed by 17beta-estradiol 17-dehydrogenase / 3beta-hydroxysteroid 3-dehydrogenase: HSD17B7 (105068038).
Step 10: 4alpha-Methylzymosterol => 4alpha-Carboxy-5alpha-cholesta-8,24-dien-3beta-ol. 4alpha-Methylzymosterol + 6 Ferrocytochrome b5 + 3 Oxygen + 6 H+ <=> 4alpha-Carboxy-5alpha-cholesta-8,24-dien-3beta-ol + 6 Ferricytochrome b5 + 4 H2O (R12403, EC 1.14.18.9). Catalysed by methylsterol monooxygenase: MSMO1.
Step 11: 4alpha-Carboxy-5alpha-cholesta-8,24-dien-3beta-ol => Zymosterone. 4alpha-Carboxy-5alpha-cholesta-8,24-dien-3beta-ol + NADP+ <=> Zymosterone + NADPH + H+ + CO2 (R12404, EC 1.1.1.170). Catalysed by sterol-4alpha-carboxylate 3-dehydrogenase (decarboxylating): NSDHL.
Step 12: Zymosterone => Zymosterol. Zymosterone + NADPH + H+ <=> Zymosterol + NADP+ (R12405, EC 1.1.1.270). Catalysed by 17beta-estradiol 17-dehydrogenase / 3beta-hydroxysteroid 3-dehydrogenase: HSD17B7.
Step 13: Zymosterol <=> 5alpha-Cholest-8-en-3beta-ol. Zymosterol + NADPH + H+ <=> 5alpha-Cholest-8-en-3beta-ol + NADP+ (R07498, EC 1.3.1.72). Catalysed by Delta24-sterol reductase: DHCR24 (105066413).
Step 14: 5alpha-Cholest-8-en-3beta-ol => Lathosterol. Lathosterol <=> 5alpha-Cholest-8-en-3beta-ol (R03353, EC 5.3.3.5). Catalysed by cholestenol Delta-isomerase: EBP (105079388).
Step 15: Lathosterol => 7-Dehydrocholesterol. Lathosterol + 2 Ferrocytochrome b5 + Oxygen + 2 H+ <=> 7-Dehydrocholesterol + 2 Ferricytochrome b5 + 2 H2O (R07215, EC 1.14.19.20). Catalysed by Delta7-sterol 5-desaturase: SC5D (105078647).
Step 16: 7-Dehydrocholesterol => Cholesterol. Cholesterol + NAD+ <=> 7-Dehydrocholesterol + NADH + H+ (R01451, EC 1.3.1.21). Catalysed by 7-dehydrocholesterol reductase: DHCR7 (105070372). Alternatively: Cholesterol + NADP+ <=> 7-Dehydrocholesterol + NADPH + H+ (R01456, EC 1.3.1.21). Catalysed by 7-dehydrocholesterol reductase: DHCR7.

[Cholecalciferol biosynthesis (module M00103, complete in this genome)]
Step 1: 7-Dehydrocholesterol => Vitamin D3. 7-Dehydrocholesterol + hn <=> Vitamin D3 (R03311). Non-enzymatic.
Step 2: Vitamin D3 => Calcidiol. Calcidiol + [Oxidized NADPH---hemoprotein reductase] + H2O <=> Vitamin D3 + [Reduced NADPH---hemoprotein reductase] + Oxygen (R03611, EC 1.14.14.24). Catalysed by vitamin D 25-hydroxylase: CYP2R1 (105076609).
Step 3: Calcidiol => Calcitriol. Calcidiol + 2 Reduced adrenal ferredoxin + 2 H+ + Oxygen <=> Calcitriol + Oxidized adrenal ferredoxin + H2O (R03610, EC 1.14.15.18). Catalysed by calcidiol 1-monooxygenase (25-hydroxyvitamin D3 1alpha-hydroxylase): CYP27B1 (105062143).

[Further reactions]
* Obtusifoliol => 4alpha-Methyl-5alpha-ergosta-8,14,24(28)-trien-3beta-ol. Obtusifoliol + 3 [Reduced NADPH---hemoprotein reductase] + 3 Oxygen <=> 4alpha-Methyl-5alpha-ergosta-8,14,24(28)-trien-3beta-ol + Formate + 3 [Oxidized NADPH---hemoprotein reductase] + 4 H2O (R05731, EC 1.14.14.154). Catalysed by sterol 14alpha-demethylase: CYP51A1.
* 4alpha-Methyl-5alpha-ergosta-8,14,24(28)-trien-3beta-ol => 4alpha-Methylfecosterol. 4alpha-Methyl-5alpha-ergosta-8,14,24(28)-trien-3beta-ol + NADPH + H+ <=> 4alpha-Methylfecosterol + NADP+ (R07483, EC 1.3.1.70). Catalysed by Delta14-sterol reductase: TM7SF2.
* 4alpha-Methylfecosterol <=> 24-Methylenelophenol (R07484, EC 5.3.3.5). Catalysed by cholestenol Delta-isomerase: EBP.
* Delta7-Avenasterol => 5-Dehydroavenasterol. Delta7-Avenasterol + 2 Ferrocytochrome b5 + Oxygen + 2 H+ <=> 5-Dehydroavenasterol + 2 Ferricytochrome b5 + 2 H2O (R07486, EC 1.14.19.20). Catalysed by Delta7-sterol 5-desaturase: SC5D.
* 5-Dehydroavenasterol <=> Isofucosterol (R07487, EC 1.3.1.21). Catalysed by 7-dehydrocholesterol reductase: DHCR7.
* Isofucosterol => beta-Sitosterol. Isofucosterol + NADPH + H+ <=> beta-Sitosterol + NADP+ (R07488, EC 1.3.1.-). Catalysed by Delta24-sterol reductase: DHCR24.
* Episterol => 5-Dehydroepisterol. Episterol + 2 Ferrocytochrome b5 + Oxygen + 2 H+ <=> 5-Dehydroepisterol + 2 Ferricytochrome b5 + 2 H2O (R07491, EC 1.14.19.20). Catalysed by Delta7-sterol 5-desaturase: SC5D.
* 5-Dehydroepisterol <=> 24-Methylenecholesterol (R07492, EC 1.3.1.21). Catalysed by 7-dehydrocholesterol reductase: DHCR7.
* 24-Methylenecholesterol => Campesterol. 24-Methylenecholesterol + NADPH + H+ <=> Campesterol + NADP+ (R07493, EC 1.3.1.-). Catalysed by Delta24-sterol reductase: DHCR24.
* Episterol => 5,7,24(28)-Ergostatrienol. Episterol + 2 Ferrocytochrome b5 + Oxygen + 2 H+ <=> 5,7,24(28)-Ergostatrienol + 2 Ferricytochrome b5 + 2 H2O (R07505). Catalysed by Delta7-sterol 5-desaturase: SC5D.
* 24-Methylenecholesterol => 24-epi-Campesterol. 24-Methylenecholesterol + NADPH + H+ <=> 24-epi-Campesterol + NADP+ (R11096, EC 1.3.1.-). Catalysed by Delta24-sterol reductase: DHCR24.
* Lanosterol <=> 24,25-Dihydrolanosterol. Lanosterol + NADPH + H+ <=> 24,25-Dihydrolanosterol + NADP+ (R03689, EC 1.3.1.72). Catalysed by Delta24-sterol reductase: DHCR24.
* Lanosterol => 4,4-Dimethyl-5alpha-cholesta-8,14,24-trien-3beta-ol. Lanosterol + 6 Reduced ferredoxin + 6 H+ + 3 Oxygen <=> 4,4-Dimethyl-5alpha-cholesta-8,14,24-trien-3beta-ol + Formate + 6 Oxidized ferredoxin + 4 H2O (R12323, EC 1.14.15.36). Catalysed by sterol 14alpha-demethylase: CYP51A1.
* 14-Demethyllanosterol <=> 4,4-Dimethyl-5alpha-cholesta-8-en-3beta-ol. 14-Demethyllanosterol + NADPH + H+ <=> 4,4-Dimethyl-5alpha-cholesta-8-en-3beta-ol + NADP+ (R07499, EC 1.3.1.72). Catalysed by Delta24-sterol reductase: DHCR24.
* Zymosterol <=> 5alpha-Cholesta-7,24-dien-3beta-ol (R04804, EC 5.3.3.5). Catalysed by cholestenol Delta-isomerase: EBP.
* 7-Dehydrodesmosterol <=> 7-Dehydrocholesterol. 7-Dehydrodesmosterol + NADPH + H+ <=> 7-Dehydrocholesterol + NADP+ (R07507, EC 1.3.1.72). Catalysed by Delta24-sterol reductase: DHCR24.
* Lathosterol <=> 5alpha-Cholesta-7,24-dien-3beta-ol. Lathosterol + NADP+ <=> 5alpha-Cholesta-7,24-dien-3beta-ol + NADPH + H+ (R05703, EC 1.3.1.72). Catalysed by Delta24-sterol reductase: DHCR24.
* Cholesterol <=> Desmosterol. Cholesterol + NADP+ <=> Desmosterol + H+ + NADPH (R01457, EC 1.3.1.72). Catalysed by Delta24-sterol reductase: DHCR24.
* Cholesterol <=> Cholesterol ester. Acyl-CoA + Cholesterol <=> CoA + Cholesterol ester (R01461, EC 2.3.1.26). Catalysed by sterol O-acyltransferase: SOAT1 (105068919), SOAT2 (105076275).
* Cholesterol ester => Cholesterol. Cholesterol ester + H2O <=> Cholesterol + Fatty acid (R01462, EC 3.1.1.13). Catalysed by lysosomal acid lipase/cholesteryl ester hydrolase: LIPA (105081850); bile salt-stimulated lipase: CEL (105069724).
* Calcidiol => Secalciferol. Calcidiol + 2 Reduced adrenal ferredoxin + 2 H+ + Oxygen <=> Secalciferol + 2 Oxidized adrenal ferredoxin + H2O (R09516, EC 1.14.15.16). Catalysed by vitamin D3 24-hydroxylase: CYP24A1 (105071834).
* Calcitriol => Calcitetrol. Calcitriol + 2 Reduced adrenal ferredoxin + 2 H+ + Oxygen <=> Calcitetrol + 2 Oxidized adrenal ferredoxin + H2O (R09515, EC 1.14.15.16). Catalysed by vitamin D3 24-hydroxylase: CYP24A1.

[Modules complete in this genome]
* Cholecalciferol biosynthesis (M00103)
* Cholesterol biosynthesis, FPP => cholesterol (M00101)
